EMBL GEMs Nitrosococcus halophilus Nc 4: Fatty Acid Metabolism
Organism: Nitrosococcus halophilus Nc 4
7 reactions and 1 gene.
The model file names no subsystems; reactions are grouped by the subsystem or pathway that their identifiers have in BiGG, VMH, KEGG or MetaCyc, so a group may be only a fragment of its pathway.

- ATP + 9 CoA + 7 FAD + 8 H2O + 8 NAD+ + Octadecenoate (n-C18:1) => 9 Acetyl-CoA + AMP + 7 FADH2 + 8 H+ + 8 NADH + Diphosphate in the cytosol. FAO10, no gene assigned.
- ATP + 8 CoA + 6 FAD + 7 H2O + Hexadecenoate (n-C16:1) + 7 NAD+ => 8 Acetyl-CoA + AMP + 6 FADH2 + 7 H+ + 7 NADH + Diphosphate in the cytosol. FAO11, no gene assigned.
- H+ + Malonyl-CoA => Acetyl-CoA + CO2 in the cytosol. Malonyl-CoA Decarboxylase cytoplasmic (EC 4.1.1.9), encoded by WP_013032794.1.
- H2O + Phosphatidylethanolamine (dihexadecanoyl, n-C16:0) => 2-Acyl-sn-glycero-3-phosphoethanolamine (n-C16:0) + H+ + Hexadecanoate (n-C16:0) in the cytosol. PLIPA1E160 (EC 3.1.1.32), no gene assigned.
- ATP + 8 CoA + 7 FAD + 7 H2O + Hexadecanoate (n-C16:0) + 7 NAD+ => 8 Acetyl-CoA + AMP + 7 FADH2 + 7 H+ + 7 NADH + Diphosphate in the cytosol. Fatty acid oxidation (n-C16:0), no gene assigned.
- H2O + Phosphatidylethanolamine (dioctadecanoyl, n-C18:0) => 2-Acyl-sn-glycero-3-phosphoethanolamine (n-C18:0) + H+ + Octadecanoate (n-C18:0) in the cytosol. PLIPA1E180 (EC 3.1.1.32), no gene assigned.
- ATP + 9 CoA + 8 FAD + 8 H2O + 8 NAD+ + Octadecanoate (n-C18:0) => 9 Acetyl-CoA + AMP + 8 FADH2 + 8 H+ + 8 NADH + Diphosphate in the cytosol. Fatty acid oxidation (octadecanoate), no gene assigned.